ecModel_batch_curated (Yeast-Species-GEMs, ec_Schizosaccharomyces_pombe_GEM): Arginine and proline metabolism
Organism: Schizosaccharomyces pombe
36 reactions and 13 genes.

1. adenosylmethionine decarboxylase (No1) (r_0145No1)
   H+ + S-adenosyl-L-methionine + 0.0001634 prot_Q9P7E3 => CO2 + S-adenosylmethioninamine  (cytoplasm)
   Genes: DCAM_SCHPO

2. spermidine synthase (No1) (r_1001No1)
   putrescine + S-adenosylmethioninamine + 0.0001462 prot_Q09741 => 5'-S-methyl-5'-thioadenosine + H+ + spermidine  (cytoplasm)
   Genes: SPEE_SCHPO

3. aldehyde dehydrogenase (acetylaldehyde, NAD) (No1) (r_0174No1)
   acetaldehyde [mitochondrion] + H2O [mitochondrion] + NAD [mitochondrion] + 7.7375e-06 prot_O14293 [cytoplasm] => acetate [mitochondrion] + 2 H+ [mitochondrion] + NADH [mitochondrion]
   Genes: YF19_SCHPO

4. aldehyde dehydrogenase (acetylaldehyde, NADP) (No1) (r_0175No1)
   acetaldehyde [mitochondrion] + H2O [mitochondrion] + NADP(+) [mitochondrion] + 7.7375e-06 prot_O14293 [cytoplasm] => acetate [mitochondrion] + 2 H+ [mitochondrion] + NADPH [mitochondrion]
   Genes: YF19_SCHPO

5. aldehyde dehydrogenase (indole-3-acetaldehyde, NAD) (No1) (r_0176No1)
   H2O [mitochondrion] + indol-3-ylacetaldehyde [mitochondrion] + NAD [mitochondrion] + 2.2731e-06 prot_O14293 [cytoplasm] => 2 H+ [mitochondrion] + indole-3-acetate [mitochondrion] + NADH [mitochondrion]
   Genes: YF19_SCHPO

6. aldehyde dehydrogenase (indole-3-acetaldehyde, NADP) (No1) (r_0178No1)
   H2O [mitochondrion] + indol-3-ylacetaldehyde [mitochondrion] + NADP(+) [mitochondrion] + 2.2731e-06 prot_O14293 [cytoplasm] => 2 H+ [mitochondrion] + indole-3-acetate [mitochondrion] + NADPH [mitochondrion]
   Genes: YF19_SCHPO

7. Aminobutyraldehyde dehydrogenase (No1) (r_0201No1)
   4-aminobutanal [mitochondrion] + H2O [mitochondrion] + NAD [mitochondrion] + 2.2731e-06 prot_O14293 [cytoplasm] => gamma-aminobutyrate [mitochondrion] + 2 H+ [mitochondrion] + NADH [mitochondrion]
   Genes: YF19_SCHPO

8. arginase (No1) (r_0206No1)
   H2O + L-arginine + 5.1728e-07 prot_Q10066 => ornithine + urea  (cytoplasm)
   Genes: ARGI2_SCHPO

9. ornithine decarboxylase (No1) (r_0817No1)
   H+ + ornithine + 6.6138e-05 prot_Q9UQW9 => CO2 + putrescine  (cytoplasm)
   Genes: DCOR_SCHPO

10. ornithine transaminase (No1) (r_0819No1)
   2-oxoglutarate + ornithine + 6.4599e-05 prot_Q9P7L5 => L-glutamate + L-glutamic 5-semialdehyde  (cytoplasm)
   Genes: OAT_SCHPO

11. glutamate 5-kinase (No1) (r_0468No1)
   ATP + L-glutamate + 2.4123e-05 prot_O13810 => ADP + L-gamma-glutamyl phosphate  (cytoplasm)
   Genes: PROB_SCHPO

12. glutamate-5-semialdehyde dehydrogenase (No1) (r_0473No1)
   H+ + L-gamma-glutamyl phosphate + NADPH + 6.4599e-07 prot_Q9UT44 => L-glutamic 5-semialdehyde + NADP(+) + phosphate  (cytoplasm)
   Genes: PROA_SCHPO

13. aldehyde dehydrogenase (acetaldehyde, NADP) (No1) (r_0173No1)
   acetaldehyde + H2O + NADP(+) + 7.7375e-06 prot_O14293 => acetate + 2 H+ + NADPH  (cytoplasm)
   Genes: YF19_SCHPO

14. aldehyde dehydrogenase (indole-3-acetaldehyde, NADP) (No1) (r_0177No1)
   H2O + indol-3-ylacetaldehyde + NADP(+) + 2.2731e-06 prot_O14293 => 2 H+ + indole-3-acetate + NADPH  (cytoplasm)
   Genes: YF19_SCHPO

15. aspartate transaminase (reversible) (arm) (arm_r_0216_REV)
   L-glutamate + oxaloacetate => pmet_r_0216_REV  (cytoplasm)
   Genes: AATC_SCHPO or AATM_SCHPO

16. aspartate transaminase (reversible) (No1) (r_0216_REVNo1)
   4.8393e-07 prot_O42652 + pmet_r_0216_REV => 2-oxoglutarate + L-aspartate  (cytoplasm)
   Genes: AATC_SCHPO

17. aspartate transaminase (arm) (arm_r_0216)
   2-oxoglutarate + L-aspartate => pmet_r_0216  (cytoplasm)
   Genes: AATC_SCHPO or AATM_SCHPO

18. aspartate transaminase (No1) (r_0216No1)
   pmet_r_0216 + 8.6266e-07 prot_O42652 => L-glutamate + oxaloacetate  (cytoplasm)
   Genes: AATC_SCHPO

19. aspartate transaminase (No2) (r_0216No2)
   pmet_r_0216 + 8.6266e-07 prot_O94320 => L-glutamate + oxaloacetate  (cytoplasm)
   Genes: AATM_SCHPO

20. L-erythro-4-hydroxyglutamate:2-oxoglutarate aminotransferase (No1) (r_0681No1)
   2-oxoglutarate + erythro-4-hydroxy-L-glutamic acid + 8.6266e-07 prot_O42652 => 4-hydroxy-2-oxoglutarate + L-glutamate  (cytoplasm)
   Genes: AATC_SCHPO

21. aspartate transaminase (reversible) (No2) (r_0216_REVNo2)
   4.8393e-07 prot_O94320 + pmet_r_0216_REV => 2-oxoglutarate + L-aspartate  (cytoplasm)
   Genes: AATM_SCHPO

22. L-hydroxyproline reductase (NADP) (No1) (r_0687No1)
   1-pyrroline-3-hydroxy-5-carboxylic acid + 2 H+ + NADPH + 4.0026e-07 prot_Q9P7Y7 => L-proline + NADP(+)  (cytoplasm)
   Genes: P5CR_SCHPO

23. proline oxidase (NAD) (No1) (r_0940No1)
   FAD [mitochondrion] + L-proline [mitochondrion] + 0.00015319 prot_O74524 [cytoplasm] => 1-pyrroline-5-carboxylate [mitochondrion] + FADH2 [mitochondrion]
   Genes: PROD_SCHPO

24. 1-pyrroline-5-carboxylate dehydrogenase (No1) (r_0012No1)
   1-pyrroline-5-carboxylate [mitochondrion] + 2 H2O [mitochondrion] + NAD [mitochondrion] + 0.00018519 prot_O74766 [cytoplasm] => H+ [mitochondrion] + L-glutamate [mitochondrion] + NADH [mitochondrion]
   Genes: PUT2_SCHPO

25. aspartate transaminase (No1) (r_0217No1)
   L-glutamate [mitochondrion] + oxaloacetate [mitochondrion] + 4.8393e-07 prot_O94320 [cytoplasm] => 2-oxoglutarate [mitochondrion] + L-aspartate [mitochondrion]
   Genes: AATM_SCHPO

26. L-erythro-4-hydroxyglutamate:2-oxoglutarate aminotransferase (No1) (r_0682No1)
   2-oxoglutarate [mitochondrion] + erythro-4-hydroxy-L-glutamic acid [mitochondrion] + 8.6266e-07 prot_O94320 [cytoplasm] => 4-hydroxy-2-oxoglutarate [mitochondrion] + L-glutamate [mitochondrion]
   Genes: AATM_SCHPO

27. 1-pyrroline-5-carboxylate dehydrogenase (reversible) (No1) (r_0012_REVNo1)
   H+ [mitochondrion] + L-glutamate [mitochondrion] + NADH [mitochondrion] + 2.3148e-05 prot_O74766 [cytoplasm] => 1-pyrroline-5-carboxylate [mitochondrion] + 2 H2O [mitochondrion] + NAD [mitochondrion]
   Genes: PUT2_SCHPO

28. pyrroline-5-carboxylate reductase (No1) (r_0957No1)
   1-pyrroline-5-carboxylate + 2 H+ + NADPH + 4.0026e-07 prot_Q9P7Y7 => L-proline + NADP(+)  (cytoplasm)
   Genes: P5CR_SCHPO

29. aspartate transaminase (No1) (r_0218No1)
   2-oxoglutarate [peroxisome] + L-aspartate [peroxisome] + 8.6266e-07 prot_O42652 [cytoplasm] => L-glutamate [peroxisome] + oxaloacetate [peroxisome]
   Genes: AATC_SCHPO

30. tyrosine transaminase (No1) (r_1065No1)
   3-(4-hydroxyphenyl)pyruvate [peroxisome] + L-glutamate [peroxisome] + 1.9841e-05 prot_O42652 [cytoplasm] => 2-oxoglutarate [peroxisome] + L-tyrosine [peroxisome]
   Genes: AATC_SCHPO

31. L-erythro-4-hydroxyglutamate:2-oxoglutarate aminotransferase (No1) (r_0683No1)
   2-oxoglutarate [peroxisome] + erythro-4-hydroxy-L-glutamic acid [peroxisome] + 8.6266e-07 prot_O42652 [cytoplasm] => 4-hydroxy-2-oxoglutarate [peroxisome] + L-glutamate [peroxisome]
   Genes: AATC_SCHPO

32. aspartate transaminase (reversible) (No1) (r_0218_REVNo1)
   L-glutamate [peroxisome] + oxaloacetate [peroxisome] + 4.8393e-07 prot_O42652 [cytoplasm] => 2-oxoglutarate [peroxisome] + L-aspartate [peroxisome]
   Genes: AATC_SCHPO

33. L-1-pyrroline-3-hydroxy-5-carboxylate dehydrogenase (No1) (r_0672No1)
   1-pyrroline-3-hydroxy-5-carboxylic acid [mitochondrion] + 2 H2O [mitochondrion] + NAD [mitochondrion] + 2.3148e-05 prot_O74766 [cytoplasm] => erythro-4-hydroxy-L-glutamic acid [mitochondrion] + H+ [mitochondrion] + NADH [mitochondrion]
   Genes: PUT2_SCHPO

34. L-1-pyrroline-3-hydroxy-5-carboxylate dehydrogenase (reversible) (No1) (r_0672_REVNo1)
   erythro-4-hydroxy-L-glutamic acid [mitochondrion] + H+ [mitochondrion] + NADH [mitochondrion] + 2.3148e-05 prot_O74766 [cytoplasm] => 1-pyrroline-3-hydroxy-5-carboxylic acid [mitochondrion] + 2 H2O [mitochondrion] + NAD [mitochondrion]
   Genes: PUT2_SCHPO

35. L-4-hydroxyglutamate semialdehyde dehydrogenase (reversible) (No1) (r_0673_REVNo1)
   erythro-4-hydroxy-L-glutamic acid [mitochondrion] + 2 H+ [mitochondrion] + NADH [mitochondrion] + 2.3148e-05 prot_O74766 [cytoplasm] => H2O [mitochondrion] + L-4-hydroxyglutamic semialdehyde [mitochondrion] + NAD [mitochondrion]
   Genes: PUT2_SCHPO

36. L-4-hydroxyglutamate semialdehyde dehydrogenase (No1) (r_0673No1)
   H2O [mitochondrion] + L-4-hydroxyglutamic semialdehyde [mitochondrion] + NAD [mitochondrion] + 2.3148e-05 prot_O74766 [cytoplasm] => erythro-4-hydroxy-L-glutamic acid [mitochondrion] + 2 H+ [mitochondrion] + NADH [mitochondrion]
   Genes: PUT2_SCHPO

Genes: PUT2_SCHPO, DCAM_SCHPO, YF19_SCHPO, ARGI2_SCHPO, AATC_SCHPO, AATM_SCHPO, PROB_SCHPO, PROA_SCHPO, P5CR_SCHPO, DCOR_SCHPO, OAT_SCHPO, PROD_SCHPO, SPEE_SCHPO